Cysteine biosynthesis in Butyricimonas faecalis H184

Genome GCF_003991565.1 (Bacteroidota); 1 of 8 orthologous groups present.

- CysE, Serine acetyltransferase (COG1045; EC 2.3.1.30): D8S85_RS03795 (WP_004293522.1, 162 aa)
  L-serine + acetyl-CoA = O-acetyl-L-serine + CoA
Not found in this genome: CysN (COG2895), MET3 (COG2046), CysC (COG0529), CysH (COG0175), CysJ (COG0369), CysI (COG0155), CysK (COG0031)
